ERC2: predicted functional interactions
Reactome functional interaction network. Organism: Homo sapiens.

ERC2 has a predicted functional interaction (classifier score) with BSN (0.94), ERC1 (0.90), PCLO (0.94), PPFIA3 (0.94), RIMS1 (0.92), UNC13A (0.95).